Bacterial chemotaxis - Hydrogenimonas sp. MAG
KEGG pathway hyo02030
Organism: Hydrogenimonas sp. MAG (Prokaryotes > Bacteria > Campylobacterota > Hydrogenimonas)
The steps and any description are KEGG's general ones. This genome's genes are matched to them by orthology.
Class: Cellular Processes > Cell motility

Interactions and regulation (reference wiring, genes placed by orthology)
NNO_0497 [cheA] activates NNO_0385 [cheY], NNO_0506 [cheB] and NNO_0496 [cheV] by phosphorylation.
NNO_0506 [cheB] activates and inhibits NNO_0508 [mcp] group (NNO_0508 [mcp], NNO_1310 [mcp], NNO_1460 [mcp], NNO_1539 [mcp]) by demethylation.
NNO_0508 [mcp] group activates the complex of NNO_0498 [cheW] + NNO_0497 [cheA].
NNO_0385 [cheY] acts indirectly on the complex of NNO_0679 [fliN]/NNO_1723 [fliN] + NNO_1724 [fliM] + NNO_1777 [fliG].
The complex of NNO_0679 [fliN]/NNO_1723 [fliN] + NNO_1724 [fliM] + NNO_1777 [fliG] acts indirectly on the complex of NNO_0788 [motA] + NNO_0789 [motB].
NNO_0505 [cheR] activates and inhibits NNO_0508 [mcp] group by methylation.
NNO_0679 [fliN]/NNO_1723 [fliN] inhibits NNO_0385 [cheY] by dephosphorylation.

Genes
NNO_0508: methyl-accepting chemotaxis protein [K03406]
NNO_1310: methyl-accepting chemotaxis protein [K03406]
NNO_1460: methyl-accepting chemotaxis protein [K03406]
NNO_1539: methyl-accepting chemotaxis protein [K03406]
NNO_0497: signal transduction histidine kinase CheA [K03407; EC 2.7.13.3]
NNO_0498: positive regulator of CheA protein activity [K03408]
NNO_0385: chemotaxis regulator - transmits chemoreceptor signals to flagelllar motor components CheY [K03413]
NNO_0506: chemotaxis response regulator protein-glutamate methylesterase CheB [K03412; EC 3.1.1.61, 3.5.1.44]
NNO_0496: chemotaxis protein CheV [K03415]
NNO_0505: chemotaxis protein methyltransferase CheR [K00575; EC 2.1.1.80]
NNO_1777: flagellar motor switch protein FliG [K02410]
NNO_1724: flagellar motor switch protein FliM [K02416]
NNO_0679: flagellar motor switch protein FliN [K02417]
NNO_1723: flagellar motor switch protein FliN [K02417]
NNO_0788: flagellar motor rotation protein MotA [K02556]
NNO_0789: flagellar motor rotation protein MotB [K02557]
